nucleotide metabolism > synthesis > purines
Eucalyptus grandis, MapMan bin assignment (MapMan 3, Phytozome 201)

Identifier: 23.1.2.1009
Parent bin: nucleotide metabolism > synthesis > purine

Genes assigned to this bin (1):
- gmp
